5-phospho-alpha-D-ribose 1-diphosphate biosynthesis in Litorivita pollutaquae

Class: Metabolic intermediate biosynthesis. Proteins placed by automatic annotation (unreviewed entries).

Sub-pathway: 5-phospho-alpha-D-ribose 1-diphosphate from D-ribose 5-phosphate (route I)
Step 1 of 1: ribose-phosphate diphosphokinase (EC 2.7.6.1). Genes: prs (DI396_02690, A0A2V4NF37)
  D-ribose 5-phosphate + ATP = 5-phospho-alpha-D-ribose 1-diphosphate + AMP + H(+) [RHEA:15609]

Sub-pathway: 5-phospho-alpha-D-ribose 1-diphosphate from D-ribose 5-phosphate (route II)
Step 3 of 3: ribose 1,5-bisphosphate phosphokinase (EC 2.7.4.23). Genes: phnN (DI396_07675, A0A2V4NNJ7)
  alpha-D-ribose 1,5-bisphosphate + ATP = 5-phospho-alpha-D-ribose 1-diphosphate + ADP [RHEA:20109]

Not placed at a step:
Member: phosphopentomutase (EC 5.4.2.7). Genes: deoB (DI396_03660, A0A2V4N5C6)
  alpha-D-ribose 1-phosphate = D-ribose 5-phosphate [RHEA:18793]
  2-deoxy-alpha-D-ribose 1-phosphate = 2-deoxy-D-ribose 5-phosphate [RHEA:27658]
